RNA biosynthesis > RNA polymerase II-dependent transcription > SAGA transcription co-activator complex > GCN5/ADA4 component
Cyanidioschyzon merolae, MapMan bin assignment (Mercator4 X4, Ensembl Plants 39)

Identifier: 15.3.5.1
Parent bin: RNA biosynthesis > RNA polymerase II-dependent transcription > SAGA transcription co-activator complex

Genes assigned to this bin (1):
- CYME_CMM151C (probable histone acetyltransferase GCN5)
